Arginine and proline metabolism in Nosocomiicoccus massiliensis NP2
Subsystem of AGORA2 Nosocomiicoccus massiliensis NP2, a genome-scale metabolic model of Nosocomiicoccus massiliensis NP2, version 2.01. It holds 11 reactions and 11 genes.
Reactions are grouped by the subsystem they have in other AGORA2 strains.

1. allophanate hydrolase, EC 3.5.1.54
   Allophanate + H2O + 3 H+ → 2 CO2 + 2 Ammonium  (cytoplasm)
   Genes: TJ68_RS04110 and TJ68_RS04115

2. arginine decarboxylase, EC 4.1.1.19
   L-arginine + H+ → agmatinium(2+) + CO2  (cytoplasm)
   Genes: TJ68_RS00480

3. Carbamate kinase, EC 2.7.2.2
   ATP + CO2 + Ammonium ⇌ ADP + Carbamoyl phosphate + 2 H+  (cytoplasm)
   Genes: TJ68_RS05175

4. L-Erythro-4-Hydroxyglutamate:2-Oxoglutarate Aminotransferase, EC 2.6.1.1
   2-Oxoglutarate + erythro-4-hydroxy-L-glutamate(1-) → 4-hydroxy-2-oxoglutarate(2-) + L-glutamate  (cytoplasm)
   Genes: TJ68_RS00320

5. methylthioadenosine nucleosidase, EC 3.2.2.16
   5-Methylthioadenosine + H2O → 5-Methylthio-D-ribose + Adenine  (cytoplasm)
   Genes: TJ68_RS01785 and TJ68_RS01785

6. Nitric Oxide Synthase (Intermediate Forming), EC 1.14.13.39
   L-arginine + H+ + NADPH + O2 → H2O + NADP+ + N-(omega)-Hydroxyarginine  (cytoplasm)
   Genes: TJ68_RS04065

7. N-(omega)-Hydroxyarginine,NADPH:oxygen oxidoreductase (nitric-oxide-forming), EC 1.14.13.165
   NADPH + 2 N-(omega)-Hydroxyarginine + 2 O2 → 2 L-citrulline + 2 H2O + H+ + NADP+ + 2 Nitric oxide  (cytoplasm)
   Genes: TJ68_RS04065

8. ornithine cyclodeaminase, EC 4.3.1.12
   Ornithine → Ammonium + L-proline  (cytoplasm)
   Genes: TJ68_RS04050 or TJ68_RS05560

9. Proline Dehydrogenase, EC 1.5.-.-, 1.5.99.8
   FAD + L-proline → 1-Pyrroline-5-carboxylate + FADH2 + H+  (cytoplasm)
   Genes: TJ68_RS02275

10. ornithine transaminase, EC 2.6.1.13
   2-Oxoglutarate + Ornithine → L-Glutamate 5-semialdehyde + L-glutamate  (cytoplasm)
   Genes: TJ68_RS06535

11. Proline dehydrogenase (trans-4-Hydroxy-L-proline), EC 1.5.99.8
   trans-4-hydroxy-L-proline + FAD ⇌ L-1-Pyrroline-3-hydroxy-5-carboxylate + FADH2 + H+  (cytoplasm)
   Genes: TJ68_RS02275